Path2Models BMID000000141866: C5-Branched dibasic acid metabolism
Organism: Pyrobaculum sp. 1860
5 reactions and 8 genes.
The model assigns no subsystems; reactions are grouped by the KEGG pathway of their KEGG reaction, so a group may be only a fragment of its pathway. Arrows are two-way because the pipeline did not curate directions.

- H2O + citraconate(2-) <-> D-erythro-3-methylmalate(2-) in the intracellular. R03898 (EC 4.2.1.35), encoded by P186_RS01030 or P186_RS01075.
- NADH(2-) + CO(2) + 2-oxobutanoate <-> D-erythro-3-methylmalate(2-) + NAD(+) in the intracellular. (2R,3S)-3-methylmalate:NAD+ oxidoreductase (EC 1.1.1.85, 1.1.1.n5), encoded by P186_RS01085.
- H2O + citraconate(2-) <-> D-citramalate(2-) in the intracellular. (R)-2-Methylmalate hydro-lyase (EC 4.2.1.35), encoded by P186_RS01030 or P186_RS01075.
- H(+) + 2 pyruvate <-> CO(2) + 2-acetyllactate in the intracellular. pyruvate:pyruvate acetaldehydetransferase (decarboxylating) (EC 2.2.1.6, 4.1.3.18), encoded by ilvB or P186_RS06085 or P186_RS09865.
- CoA + itaconate(2-) + ATP <-> itaconyl-CoA(5-) + ADP + phosphate in the intracellular. Itaconate:CoA ligase (ADP-forming) (EC 6.2.1.5), encoded by sucC or sucD.